# Photosynthesis > photophosphorylation > photosystem I > PS-I complex > component PsaO

Organism: Carica papaya
Source: MapMan bin assignment (PLAZA 5.0)

Genes assigned to this bin (1):
- Cpa.g.sc195.32

Identifier: 1.1.4.2.15
Parent bin: Photosynthesis > photophosphorylation > photosystem I > PS-I complex
